MapMan bin: 21 > 3 > 5 > 2
Species: Solanum tuberosum
Database: MapMan bin assignment (Mercator4 v7, UniTato)
Identifier: 21.3.5.2
Parent bin: Cell wall organisation > pectin > modification and degradation

Genes assigned to this bin (23):
Soltu.DM.01G009330, Soltu.DM.02G009950, Soltu.DM.02G009960, Soltu.DM.02G020450, Soltu.DM.02G020460, Soltu.DM.02G032040, Soltu.DM.02G033640, Soltu.DM.03G008540, Soltu.DM.03G008580, Soltu.DM.03G011300, Soltu.DM.03G025090, Soltu.DM.03G027030, Soltu.DM.05G006330, Soltu.DM.05G010370, Soltu.DM.05G026200, Soltu.DM.06G026130, Soltu.DM.06G026970, Soltu.DM.06G033950, Soltu.DM.09G005200, Soltu.DM.09G018370, Soltu.DM.09G028450, Soltu.DM.11G004550, Soltu.DM.12G009730
